Methane metabolism - Virgibacillus sp. 6R
KEGG pathway vig00680
Organism: Virgibacillus sp. 6R (Prokaryotes > Bacteria > Bacilli > Virgibacillus)
The steps and any description are KEGG's general ones. This genome's genes are matched to them by orthology.
Class: Metabolism > Energy metabolism

[Formaldehyde assimilation, ribulose monophosphate pathway (module M00345, complete in this genome)]
1. D-Ribulose 5-phosphate + Formaldehyde <=> D-arabino-Hex-3-ulose 6-phosphate (R05338, EC 4.1.2.43). Catalysed by 3-hexulose-6-phosphate synthase: BKP57_09220.
2. D-arabino-Hex-3-ulose 6-phosphate <=> D-Fructose 6-phosphate (R05339, EC 5.3.1.27). Catalysed by 6-phospho-3-hexuloisomerase: BKP57_09255.
3. D-Fructose 6-phosphate => D-Fructose 1,6-bisphosphate. ATP + D-Fructose 6-phosphate <=> ADP + D-Fructose 1,6-bisphosphate (R00756, EC 2.7.1.11). Catalysed by 6-phosphofructokinase 1: BKP57_02535.
4. D-Fructose 1,6-bisphosphate <=> D-Glyceraldehyde 3-phosphate. D-Fructose 1,6-bisphosphate <=> Glycerone phosphate + D-Glyceraldehyde 3-phosphate (R01068, EC 4.1.2.13). Catalysed by fructose-bisphosphate aldolase, class I: BKP57_09885; fructose-bisphosphate aldolase, class II: BKP57_08380, BKP57_09900.

[Serine biosynthesis, glycerate-3P => serine (module M00020, partly present)]
1. 3-Phospho-D-glycerate => 3-Phosphonooxypyruvate. 3-Phospho-D-glycerate + NAD+ <=> 3-Phosphonooxypyruvate + NADH + H+ (R01513, EC 1.1.1.95). Catalysed by D-3-phosphoglycerate dehydrogenase / 2-oxoglutarate reductase: BKP57_04570, BKP57_15525.
2. 3-Phosphonooxypyruvate => O-Phospho-L-serine. Reaction R04173. No gene is listed for this step.
3. O-Phospho-L-serine => L-Serine. O-Phospho-L-serine + H2O <=> L-Serine + Orthophosphate (R00582, EC 3.1.3.3). Catalysed by phosphoserine phosphatase: BKP57_04585.

[Further reactions]
- Glycine => L-Serine. 5,10-Methylenetetrahydrofolate + Glycine + H2O <=> Tetrahydrofolate + L-Serine (R00945, EC 2.1.2.1). Catalysed by glycine hydroxymethyltransferase: BKP57_08295.
- 2-Phospho-D-glycerate <=> Phosphoenolpyruvate. 2-Phospho-D-glycerate <=> Phosphoenolpyruvate + H2O (R00658, EC 4.2.1.11). Catalysed by enolase 1/2/3: BKP57_17910.
- Oxaloacetate => (S)-Malate. (S)-Malate + NAD+ <=> Oxaloacetate + NADH + H+ (R00342, EC 1.1.1.37). Catalysed by malate dehydrogenase: BKP57_02505.
- Acetate <=> Acetyl phosphate. ATP + Acetate <=> ADP + Acetyl phosphate (R00315, EC 2.7.2.1). Catalysed by acetate kinase: BKP57_02630.
- Acetyl phosphate <=> Acetyl-CoA. Acetyl-CoA + Orthophosphate <=> CoA + Acetyl phosphate (R00230, EC 2.3.1.8). Catalysed by phosphate acetyltransferase: BKP57_08485.
- Acetate <=> Acetyl-CoA. ATP + Acetate + CoA <=> AMP + Diphosphate + Acetyl-CoA (R00235, EC 6.2.1.1). Catalysed by acetyl-CoA synthetase: BKP57_04275, BKP57_05265, BKP57_10790.
- (2R)-3-Sulfolactate => 3-Sulfopyruvate. (2R)-3-Sulfolactate + NAD+ <=> 3-Sulfopyruvate + NADH + H+ (R07136, EC 1.1.1.37). Catalysed by malate dehydrogenase: BKP57_02505.
- D-Fructose 1,6-bisphosphate => D-Fructose 6-phosphate. D-Fructose 1,6-bisphosphate + H2O <=> D-Fructose 6-phosphate + Orthophosphate (R00762, EC 3.1.3.11). Catalysed by fructose-1,6-bisphosphatase II: BKP57_08365.
- L-Serine => 5,10-Methylenetetrahydromethanopterin. L-Serine + 5,6,7,8-Tetrahydromethanopterin <=> 5,10-Methylenetetrahydromethanopterin + Glycine + H2O (R09099, EC 2.1.2.1). Catalysed by glycine hydroxymethyltransferase: BKP57_08295.
- 2-Phospho-D-glycerate <=> 3-Phospho-D-glycerate (R01518, EC 5.4.2.12). Catalysed by 2,3-bisphosphoglycerate-independent phosphoglycerate mutase: BKP57_17905.
- Formate => CO2. Formate + NAD+ <=> H+ + CO2 + NADH (R00519, EC 1.17.1.9). Catalysed by formate dehydrogenase: BKP57_16120.
- Coenzyme F420 => Coenzyme F420-3. ATP + Coenzyme F420 + L-Glutamate <=> ADP + Coenzyme F420-3 + Orthophosphate (R09401, EC 6.3.2.32). Catalysed by gamma-F420-2:alpha-L-glutamate ligase: BKP57_01650.
- Formaldehyde => Formate. Formaldehyde + NAD+ + H2O <=> Formate + NADH + H+ (R00604, EC 1.2.1.46). Catalysed by glutathione-independent formaldehyde dehydrogenase: BKP57_18275.

[Modules complete in this genome]
- Formaldehyde assimilation, ribulose monophosphate pathway (M00345)
